Caprolactam degradation in Mesorhizobium opportunistum (strain LMG 24607 / HAMBI 3007 / WSM2075)
Subsystem of Path2Models BMID000000141278, a genome-scale metabolic model of Mesorhizobium opportunistum (strain LMG 24607 / HAMBI 3007 / WSM2075). It holds 3 reactions and 9 genes.
The model assigns no subsystems; reactions are grouped by the KEGG pathway of their KEGG reaction, so a group may be only a fragment of its pathway. Arrows are two-way because the pipeline did not curate directions.

- H2O + 2,3-didehydroadipoyl-CoA <-> 3-hydroxyadipyl-CoA in the intracellular. (3S)-3-hydroxyacyl-CoA hydro-lyase (EC 4.2.1.17), encoded by Mesop_6684 or Mesop_6649.
- H(+) + NADH(2-) + 3-oxoadipyl-CoA(5-) <-> 3-hydroxyadipyl-CoA + NAD(+) in the intracellular. (S)-3-hydroxyacyl-CoA:NAD+ oxidoreductase (EC 1.1.1.157, 1.1.1.35), encoded by Mesop_1623 or Mesop_6649 or MetaCyc_GH56_445_MONOMER or MetaCyc_GH56_1114_MONOMER or MetaCyc_GH56_4056_MONOMER or MetaCyc_GH56_6711_MONOMER.
- H2O + hexano-6-lactone <-> H(+) + 6-hydroxyhexanoate in the intracellular. epsilon-Caprolactone lactonohydrolase (EC 3.1.1.-, 3.1.1.17), encoded by Mesop_1010 or Mesop_2881.